Lipoprotein biosynthesis (signal peptide cleavage) in Cellulomonas composti

Class: Protein modification. Proteins placed by automatic annotation (unreviewed entries).

Other members. Genes: lspA (CCO02nite_08890, A0A511J8A5)
